L-histidine biosynthesis in Cognatishimia maritima

Class: Amino-acid biosynthesis. Proteins placed by automatic annotation (unreviewed entries).

Sub-pathway: L-histidine from 5-phospho-alpha-D-ribose 1-diphosphate
Step 1 of 9: ATP phosphoribosyltransferase (EC 2.4.2.17). Genes: SAMN04488044_2992 (A0A1M5UXR4)
  1-(5-phospho-beta-D-ribosyl)-ATP + diphosphate = 5-phospho-alpha-D-ribose 1-diphosphate + ATP [RHEA:18473]
Step 2 of 9: phosphoribosyl-ATP diphosphatase (EC 3.6.1.31). Genes: hisE (SAMN04488044_0987, A0A1M5KIT2)
  1-(5-phospho-beta-D-ribosyl)-ATP + H2O = 1-(5-phospho-beta-D-ribosyl)-5'-AMP + diphosphate + H(+) [RHEA:22828]
Step 3 of 9: phosphoribosyl-AMP cyclohydrolase (EC 3.5.4.19); phosphoribosyl-ATP diphosphatase (EC 3.6.1.31). Genes: hisI (SAMN04488044_0208, A0A1M5I5W0)
  1-(5-phospho-beta-D-ribosyl)-5'-AMP + H2O = 1-(5-phospho-beta-D-ribosyl)-5-[(5-phospho-beta-D-ribosylamino)methylideneamino]imidazole-4-carboxamide [RHEA:20049]
  1-(5-phospho-beta-D-ribosyl)-ATP + H2O = 1-(5-phospho-beta-D-ribosyl)-5'-AMP + diphosphate + H(+) [RHEA:22828]
Step 4 of 9: 1-(5-phosphoribosyl)-5-[(5-phosphoribosylamino)methylideneamino]imidazole-4-carboxamide isomerase (EC 5.3.1.16). Genes: hisA (SAMN04488044_0985, A0A1M5KII0)
  1-(5-phospho-beta-D-ribosyl)-5-[(5-phospho-beta-D-ribosylamino)methylideneamino]imidazole-4-carboxamide = 5-[(5-phospho-1-deoxy-D-ribulos-1-ylimino)methylamino]-1-(5-phospho-beta-D-ribosyl)imidazole-4-carboxamide [RHEA:15469]
Step 5 of 9: imidazole glycerol-phosphate synthase (EC 4.3.2.10). Genes: hisF (SAMN04488044_0986, A0A1M5KIH8)
  5-[(5-phospho-1-deoxy-D-ribulos-1-ylimino)methylamino]-1-(5-phospho-beta-D-ribosyl)imidazole-4-carboxamide + L-glutamine = D-erythro-1-(imidazol-4-yl)glycerol 3-phosphate + 5-amino-1-(5-phospho-beta-D-ribosyl)imidazole-4-carboxamide + L-glutamate + H(+) [RHEA:24793]
Step 5 of 9: imidazole glycerol-phosphate synthase (EC 4.3.2.10); glutaminase (EC 3.5.1.2). Genes: hisH (SAMN04488044_0981, A0A1M5KHW5)
  5-[(5-phospho-1-deoxy-D-ribulos-1-ylimino)methylamino]-1-(5-phospho-beta-D-ribosyl)imidazole-4-carboxamide + L-glutamine = D-erythro-1-(imidazol-4-yl)glycerol 3-phosphate + 5-amino-1-(5-phospho-beta-D-ribosyl)imidazole-4-carboxamide + L-glutamate + H(+) [RHEA:24793]
  L-glutamine + H2O = L-glutamate + NH4(+) [RHEA:15889]
Step 6 of 9: imidazoleglycerol-phosphate dehydratase (EC 4.2.1.19). Genes: hisB (SAMN04488044_0978, A0A1M5KIA6)
  D-erythro-1-(imidazol-4-yl)glycerol 3-phosphate = 3-(imidazol-4-yl)-2-oxopropyl phosphate + H2O [RHEA:11040]
Step 7 of 9: histidinol-phosphate transaminase (EC 2.6.1.9). Genes: hisC (SAMN04488044_1145, A0A1M5L2P8)
  L-histidinol phosphate + 2-oxoglutarate = 3-(imidazol-4-yl)-2-oxopropyl phosphate + L-glutamate [RHEA:23744]
Step 8 of 9: histidinol-phosphatase (EC 3.1.3.15). Genes: SAMN04488044_0787 (A0A1M5JUG1)
  L-histidinol phosphate + H2O = L-histidinol + phosphate [RHEA:14465]
Step 9 of 9: histidinol dehydrogenase (EC 1.1.1.23). Genes: hisD (SAMN04488044_2410, A0A1M5S7Q5)
  L-histidinol + 2 NAD(+) + H2O = L-histidine + 2 NADH + 3 H(+) [RHEA:20641]
